# Sulfur metabolism - Setaria viridis (green foxtail)
KEGG pathway svs00920
Organism: Setaria viridis (green foxtail) (Eukaryotes > Plants > Monocots > Grass family)
Derived from the reference map by orthology, which does not show that the pathway is active here.
Only part of this genome's gene assignments is listed here.
Class: Metabolism > Energy metabolism

[Assimilatory sulfate reduction, plants, sulfate => H2S (module M00987, complete in this genome)]
(1) Sulfate <=> Adenylyl sulfate. ATP + Sulfate <=> Diphosphate + Adenylyl sulfate (R00529, EC 2.7.7.4). Catalysed by 3'-phosphoadenosine 5'-phosphosulfate synthase: 117840214, 117862786.
(2) Adenylyl sulfate => Sulfite. AMP + Sulfite + Glutathione disulfide <=> Adenylyl sulfate + 2 Glutathione (R05717, EC 1.8.4.9). Catalysed by adenylyl-sulfate reductase (glutathione): 117843700.
(3) Sulfite <=> Hydrogen sulfide. Hydrogen sulfide + 6 Oxidized ferredoxin + 3 H2O <=> Sulfite + 6 Reduced ferredoxin + 6 H+ (R00859, EC 1.8.7.1). Catalysed by sulfite reductase (ferredoxin): 117848696.

[Further reactions]
Adenylyl sulfate => 3'-Phosphoadenylyl sulfate. ATP + Adenylyl sulfate <=> ADP + 3'-Phosphoadenylyl sulfate (R00509, EC 2.7.1.25). Catalysed by adenylylsulfate kinase: 117835904, 117845360, 117866352; 3'-phosphoadenosine 5'-phosphosulfate synthase: 117840214, 117862786.
O-Acetyl-L-serine + Hydrogen sulfide => L-Cysteine. O-Acetyl-L-serine + Hydrogen sulfide <=> L-Cysteine + Acetate (R00897, EC 2.5.1.47). Catalysed by cysteine synthase: 117851469; L-3-cyanoalanine synthase/ cysteine synthase: 117863762.
Sulfate <=> Adenylyl sulfate. ADP + Sulfate <=> Orthophosphate + Adenylyl sulfate (R00530, EC 2.7.7.5). Catalysed by sulfate adenylyltransferase (ADP) / adenylylsulfatase: 117862581.
Adenylyl sulfate => Sulfate. Adenylyl sulfate + H2O <=> AMP + Sulfate (R00531, EC 3.6.2.1). Catalysed by sulfate adenylyltransferase (ADP) / adenylylsulfatase: 117862581.
3'-Phosphoadenylyl sulfate => Adenylyl sulfate. 3'-Phosphoadenylyl sulfate + H2O <=> Adenylyl sulfate + Orthophosphate (R00508, EC 3.1.3.7). Catalysed by 3'(2'), 5'-bisphosphate nucleotidase: 117845424; 3'(2'), 5'-bisphosphate nucleotidase / inositol polyphosphate 1-phosphatase: 117862843.
S-Sulfanylglutathione => Sulfite. S-Sulfanylglutathione + Oxygen + H2O <=> Glutathione + Sulfite (R08678, EC 1.13.11.18). Catalysed by sulfur dioxygenase: 117859150.
Methanethiol => Hydrogen sulfide. Methanethiol + Oxygen + H2O <=> Hydrogen sulfide + Formaldehyde + Hydrogen peroxide (R01851, EC 1.8.3.4). Catalysed by methanethiol oxidase: 117856052.

[Modules complete in this genome]
Cysteine biosynthesis, serine => cysteine (M00021)
Assimilatory sulfate reduction, plants, sulfate => H2S (M00987)
